A KEGG organism pathway
Organism: Calothrix sp. NIES-2098 (Prokaryotes > Bacteria > Cyanobacteriota > Calothrix)
Projected from a reference pathway through KEGG orthologs, so not all of it need apply to this organism.

Interactions and regulation (reference wiring, genes placed by orthology)
  Key: -> activation, -| inhibition, => induced expression, =| repressed expression, --- binding, -+- dissociation, ..> indirect effect, -/- lost interaction, ... state change.
  Orthophosphate is linked to NIES2098_55580 [phoR] (relation type not given)
  NIES2098_55580 [phoR] -> NIES2098_55570 [phoB]; NIES2098_08260 [phoB1] (phosphorylation)
  NIES2098_08260 [phoB1] => NIES2098_26020 [phoD]/NIES2098_29710 [phoD]/NIES2098_51910 [phoD]
  Copper is linked to NIES2098_49660 [cusS] (relation type not given)
  Potassium cation -> NIES2098_25770 [kdpD]
  Manganese is linked to NIES2098_29090 [manS] (relation type not given)
  NIES2098_29090 [manS] -> NIES2098_09050 [manR] (phosphorylation)
  NIES2098_12450 [nblS] -> NIES2098_12110 [nblR] (phosphorylation)
  NIES2098_29010 [sasA] -> NIES2098_26090 [rpaA] (phosphorylation)
  Hydrogen is linked to the complex of NIES2098_69830 [hupU]/NIES2098_69890 [hupU] + NIES2098_69840 [hupV]/NIES2098_69900 [hupV] (relation type not given)
  NIES2098_48990 [pilJ] -> NIES2098_49020 [pilG]; NIES2098_49010 [pilH] (phosphorylation)
  the complex of NIES2098_42810 [mcp] + NIES2098_49000 [cheW] -> NIES2098_39350 [cheB] group (NIES2098_39350 [cheB], NIES2098_42800 [cheB], NIES2098_53570 [cheB], NIES2098_57370 [cheB], NIES2098_14090 [cheBR]) (phosphorylation)
  NIES2098_39350 [cheB] group -| NIES2098_42810 [mcp] (demethylation)
  NIES2098_39340 [cheR] group (NIES2098_39340 [cheR], NIES2098_42790 [cheR], NIES2098_53580 [cheR], NIES2098_14090 [cheBR]) -> NIES2098_42810 [mcp] (methylation)
  the complex of NIES2098_27150 [pixI]/NIES2098_33750 [pixI]/NIES2098_45230 [pixI] + NIES2098_27140 [pixJ] group (NIES2098_27140 [pixJ], NIES2098_33740 [pixJ], NIES2098_45240 [pixJ], NIES2098_70810 [pixJ], NIES2098_71720 [pixJ]) + NIES2098_27130 [pixL]/NIES2098_33730 [pixL]/NIES2098_45250 [pixL] -> NIES2098_27170 [pixG] group (NIES2098_27170 [pixG], NIES2098_33770 [pixG], NIES2098_41890 [pixG], NIES2098_44370 [pixG], NIES2098_45210 [pixG], NIES2098_66410 [pixG]); NIES2098_27160 [pixH] group (NIES2098_27160 [pixH], NIES2098_33760 [pixH], NIES2098_44380 [pixH], NIES2098_45220 [pixH], NIES2098_66420 [pixH]) (phosphorylation)
  the complex of NIES2098_34260 [wspA] + NIES2098_34280 [wspB]/NIES2098_34250 [wspD] + NIES2098_34240 [wspE] -> NIES2098_34230 [wspF] (phosphorylation)
  NIES2098_34230 [wspF] -| NIES2098_34260 [wspA] (demethylation)
  NIES2098_18090 [cph1]/NIES2098_49880 [cph1] -> NIES2098_49890 [rcp1] (phosphorylation)
  NIES2098_34270 [wspC] -> NIES2098_34260 [wspA] (methylation)

Genes
  NIES2098_55580: histidine kinase [K07636; EC 2.7.13.3]
  NIES2098_55570: two component transcriptional regulator [K07657]
  NIES2098_08260: response regulator receiver protein [K07658]
  NIES2098_26020: alkaline phosphatase [K01113; EC 3.1.3.1]
  NIES2098_29710: alkaline phosphatase [K01113; EC 3.1.3.1]
  NIES2098_51910: alkaline phosphatase [K01113; EC 3.1.3.1]
  NIES2098_27510: putative phosphate ABC transporter, phosphate-binding protein [K02040]
  NIES2098_27620: phosphate ABC transporter periplasmic phosphate-binding protein [K02040]
  NIES2098_33100: phosphate binding protein [K02040]
  NIES2098_54100: periplasmic phosphate-binding protein of phosphate ABC transporter [K02040]
  NIES2098_54330: phosphate ABC transporter periplasmic phosphate-binding protein [K02040]
  NIES2098_55740: periplasmic phosphate-binding protein of phosphate ABC transporter [K02040]
  NIES2098_55750: periplasmic phosphate-binding protein of phosphate ABC transporter [K02040]
  NIES2098_67610: phosphate ABC transporter periplasmic phosphate-binding protein [K02040]
  NIES2098_69010: periplasmic phosphate-binding protein of phosphate ABC transporter [K02040]
  NIES2098_68880: RND family efflux transporter MFP subunit [K07799]
  NIES2098_49660: integral membrane sensor signal transduction histidine kinase [K07644; EC 2.7.13.3]
  NIES2098_25770: Osmosensitive K+ channel Signal Transduction Histidine Kinase, sensor domain protein [K07646; EC 2.7.13.3]
  NIES2098_14320: potassium-transporting ATPase subunit A [K01546]
  NIES2098_14610: potassium-transporting ATPase subunit A [K01546]
  NIES2098_14330: potassium-transporting ATPase subunit B [K01547; EC 7.2.2.6]
  NIES2098_14620: potassium-dependent ATPase subunit B [K01547; EC 7.2.2.6]
  NIES2098_14350: K+ transporting ATPase, KdpC subunit [K01548]
  NIES2098_14640: potassium-transporting ATPase subunit C [K01548]
  NIES2098_68940: cytochrome oxidase assembly [K02259; EC 1.17.99.9]
  NIES2098_36370: chromosomal replication initiator protein DnaA [K02313]
  NIES2098_29090: integral membrane sensor signal transduction histidine kinase [K11520; EC 2.7.13.3]
  NIES2098_09050: two component transcriptional regulator [K11521]
  NIES2098_12450: multi-sensor signal transduction histidine kinase [K07769; EC 2.7.13.3]
  NIES2098_12110: two component transcriptional regulator [K11332]
  NIES2098_29010: histidine kinase [K08479; EC 2.7.13.3]
  NIES2098_26090: two component transcriptional regulator, winged helix family protein [K10697]
  NIES2098_28770: two component transcriptional regulator, winged helix family protein [K11329]
  NIES2098_35850: hypothetical protein [K14205; EC 2.3.2.3]
  NIES2098_60440: peptidase M15D vanX D-ala-D-ala dipeptidase [K08641; EC 3.4.13.22]
  NIES2098_01120: peptidase M15B and M15C, D,D-carboxypeptidase VanY/endolysin [K07260; EC 3.4.17.14]
  dacB (NIES2098_30050): putative D-alanyl-D-alanine carboxypeptidase [K07260; EC 3.4.17.14]
  NIES2098_08960: malic enzyme, NAD-binding protein [K00027; EC 1.1.1.38]
  NIES2098_27890: fatty acid desaturase [K10255; EC 1.14.19.23, 1.14.19.45]
  NIES2098_67380: nitrogen regulatory protein P-II, GlnB [K04751]
  NIES2098_08370: glutamine synthetase, type I [K01915; EC 6.3.1.2]
  NIES2098_44230: L-glutamine synthetase [K01915; EC 6.3.1.2]
  NIES2098_16240: acetyl-CoA acetyltransferase [K00626; EC 2.3.1.9]
  NIES2098_66910: general secretion pathway protein H [K02650]
  NIES2098_69830: NADH ubiquinone oxidoreductase 20 kDa subunit [K23548; EC 1.12.99.6]
  NIES2098_69890: [NiFe] uptake hydrogenase small subunit [K23548; EC 1.12.99.6]
  NIES2098_69840: nickel-dependent hydrogenase large subunit [K23549; EC 1.12.99.6]
  NIES2098_69900: nickel-dependent hydrogenase large subunit [K23549; EC 1.12.99.6]
  NIES2098_39340: hypothetical protein [K00575; EC 2.1.1.80]
  NIES2098_42790: CheR methyltransferase, SAM binding domain protein [K00575; EC 2.1.1.80]
  NIES2098_53580: MCP methyltransferase, CheR-type [K00575; EC 2.1.1.80]
  NIES2098_14090: signal transduction histidine hinase [K13924; EC 2.1.1.80, 3.1.1.61]
  NIES2098_42810: methyl-accepting chemotaxis protein signaling domain [K03406]
  NIES2098_49000: putative CheW protein [K03408]
  NIES2098_39350: CheB methylesterase [K03412; EC 3.1.1.61, 3.5.1.44]
  NIES2098_42800: protein-glutamate methylesterase CheB [K03412; EC 3.1.1.61, 3.5.1.44]
  NIES2098_53570: CheB methylesterase [K03412; EC 3.1.1.61, 3.5.1.44]
  NIES2098_57370: CheB methylesterase [K03412; EC 3.1.1.61, 3.5.1.44]
  NIES2098_48990: methyl-accepting chemotaxis sensory transducer [K02660]
  NIES2098_49020: response regulator receiver protein [K02657]
  NIES2098_49010: response regulator receiver, CheY [K02658]
  NIES2098_27140: methyl-accepting chemotaxis sensory transducer with phytochrome sensor [K11525]
  NIES2098_33740: methyl-accepting chemotaxis sensory transducer with phytochrome sensor [K11525]
  NIES2098_45240: methyl-accepting chemotaxis sensory transducer with phytochrome sensor [K11525]
  NIES2098_70810: methyl-accepting chemotaxis sensory transducer [K11525]
  NIES2098_71720: methyl-accepting chemotaxis protein [K11525]
  NIES2098_27150: purine-binding chemotaxis protein cheW [K11524]
  NIES2098_33750: putative CheW protein [K11524]
  NIES2098_45230: putative CheW protein [K11524]
  NIES2098_27130: CheA signal transduction histidine kinase [K11526]
  NIES2098_33730: CheA signal transduction histidine kinase [K11526]
  NIES2098_45250: CheA signal transduction histidine kinase [K11526]
  NIES2098_27170: response regulator receiver protein [K11522]
  NIES2098_33770: response regulator receiver protein [K11522]
  NIES2098_41890: response regulator receiver protein [K11522]
  NIES2098_44370: response regulator receiver protein PatA [K11522]
  NIES2098_45210: response regulator receiver protein [K11522]
  NIES2098_66410: response regulator receiver protein [K11522]
  NIES2098_27160: response regulator receiver, CheY [K11523]
  NIES2098_33760: response regulator receiver, CheY [K11523]
  NIES2098_44380: two-component system, regulatory protein [K11523]
  NIES2098_45220: two-component system, regulatory protein [K11523]
  NIES2098_66420: response regulator receiver protein [K11523]
  NIES2098_34270: MCP methyltransferase, CheR-type with Tpr repeats [K13486]
  NIES2098_34260: methyl-accepting chemotaxis sensory transducer [K13487]
  NIES2098_34280: putative CheW protein [K13488]
  NIES2098_34250: putative CheW protein [K13489]
  NIES2098_34240: CheA signal transduction histidine kinase [K13490]
  NIES2098_34230: response regulator receiver modulated CheB methylesterase [K13491; EC 3.1.1.61]
  NIES2098_18090: multi-sensor signal transduction histidine kinase [K11354; EC 2.7.13.3]
  NIES2098_49880: multi-sensor signal transduction histidine kinase [K11354; EC 2.7.13.3]
  NIES2098_49890: response regulator receiver protein [K11355]
  NIES2098_56570: Crp/Fnr family transcriptional regulator [K10914]
  NIES2098_52120: glutaminase [K01425; EC 3.5.1.2]
  NIES2098_02020: glutaminase [K01425; EC 3.5.1.2]
  NIES2098_48560: GAF sensor signal transduction histidine kinase [K11356; EC 2.7.13.3]
  NIES2098_35290: polysaccharide export protein [K01991]
  NIES2098_64020: polysaccharide export protein [K01991]
  NIES2098_35380: protein-tyrosine-phosphatase [K25307; EC 3.1.3.48]
  NIES2098_57760: UDP-N-acetyl glucosamine-2-epimerase [K01791; EC 5.1.3.14]

Name of this pathway: Two-component system - Calothrix sp. NIES-2098
KEGG pathway caln02020
Class: Environmental Information Processing > Signal transduction
